UDP-alpha-D-xylose biosynthesis in Sphingobacterium athyrii

Class: Nucleotide-sugar biosynthesis. Proteins placed by automatic annotation (unreviewed entries).

Other members. Genes: DCO56_24390 (A0A363NN05)
